Electron transport from NADPH to Ferredoxin

Organism: Xenopus tropicalis
Source: Reactome R-XTR-2395516; GO: ferredoxin metabolic process (GO:0006124)

Inferred computationally, by protein orthology, from the curated human pathway; names of forms and residue numbers follow that pathway's proteins.

PMID: 22101253, 10899784, 20547883, 7050653

Parent pathway: Mitochondrial iron-sulfur cluster biogenesis

Steps in order:

(1) NADPH transfers electrons to FDXR
H+ + FDXR:FAD + NADPH => NADP+ + FDXR:FADH2
Compartment: mitochondrial matrix
Catalyst: FDXR, ferredoxin-NADP+ reductase activity (EC 1.18.1.2)
Where:
  FDXR:FAD = complex of FDXR, FAD
  FDXR:FADH2 = complex of FDXR, FADH2
PMID: 1567230
Leads to: step 2

(2) FDXR transfers electrons to FDX1,2 (FDX1L)
FDXR:FADH2 + 2 Oxidized Ferredoxin => 2 H+ + FDXR:FAD + 2 Reduced Ferredoxin
Compartment: mitochondrial matrix
Catalyst: FDXR, ferredoxin-NADP+ reductase activity (EC 1.18.1.2)
Where:
  Oxidized Ferredoxin = any of FDX1 (ox.), FDX2 (oxidized)
  FDX1 (ox.) = complex of (2Fe-2S)2+, FDX1
  (2Fe-2S)2+ = di-mu-sulfido-diiron(2+)
  FDX2 (oxidized) = complex of (2Fe-2S)2+, FDX2
  Reduced Ferredoxin = any of FDX1 (red.), FDX2 (reduced)
  FDX1 (red.) = complex of FDX1, (2Fe-2S)(1+)
  (2Fe-2S)(1+) = di-mu-sulfido-diiron(1+)
  FDX2 (reduced) = complex of (2Fe-2S)(1+), FDX2
PMID: 22101253, 20547883
Leads on, in another pathway, to: FXN:NFS1:ISD11:ISCU assembles 2Fe-2S iron-sulfur cluster (in Mitochondrial iron-sulfur cluster biogenesis)

Participating genes (3): fdx1, fdx2, fdxr